2599927.4 (emmamglass/ProbioticsAndWomensHealth): Toluene degradation
Organism: Francisella salimarina
4 reactions and 4 genes.
The model file names no subsystems; reactions are grouped by the subsystem or pathway that their identifiers have in BiGG, VMH, KEGG or MetaCyc, so a group may be only a fragment of its pathway.
Gene identifiers with a prefix, such as ccn:H924_10110, appear to be sequence matches in KEGG and can belong to other species.

reaction | equation | compartment | EC | gene rule | PMID
rxn03612_c: 4-Methylmuconolactone lyase (decyclizing) | 4-Methylmuconolactone → H+ + 3-Methyl-cis,cis-muconate | cytosol | 5.5.1.1, 5.5.1.7 | ccn:H924_10110 | -
rxn16091_c: muconate cycloisomerase | 3-Methyl-cis,cis-muconate + H+ ⇌ 3-Methylmuconolactone | cytosol | 5.5.1.1 | ccn:H924_10110 | -
rxn16084_c: Dienelactone Hydrolase | 2-Chloro-5-methyl-cis-dienelactone + H2O ⇌ 2-Chloro-5-methylmaleylacetate + H+ | cytosol | 3.1.1.45 | srub:C2R22_03425 or xba:C7S18_18470 or dpg:DESPIGER_0862 | -
rxn16082_c: Dienelactone Hydrolase | 3-Chloro-2-methylmaleylacetate + H+ → 3-Chloro-2-methyldienelactone + H2O | cytosol | 3.1.1.45 | srub:C2R22_03425 or xba:C7S18_18470 or dpg:DESPIGER_0862 | -